Purine nucleoside salvage in Syphacia muris

Class: Purine metabolism. Proteins placed by automatic annotation (unreviewed entries).

Member: purine-nucleoside phosphorylase (EC 2.4.2.1). Genes: A0A0N5AEV2
  guanosine + phosphate = alpha-D-ribose 1-phosphate + guanine [RHEA:13233]
  inosine + phosphate = alpha-D-ribose 1-phosphate + hypoxanthine [RHEA:27646]
  2'-deoxyinosine + phosphate = 2-deoxy-alpha-D-ribose 1-phosphate + hypoxanthine [RHEA:27750]
  2'-deoxyguanosine + phosphate = 2-deoxy-alpha-D-ribose 1-phosphate + guanine [RHEA:27738]
Member: purine-nucleoside phosphorylase (EC 2.4.2.1). Genes: A0A0N5B0R6
  inosine + phosphate = alpha-D-ribose 1-phosphate + hypoxanthine [RHEA:27646]
  guanosine + phosphate = alpha-D-ribose 1-phosphate + guanine [RHEA:13233]
  2'-deoxyguanosine + phosphate = 2-deoxy-alpha-D-ribose 1-phosphate + guanine [RHEA:27738]
  2'-deoxyinosine + phosphate = 2-deoxy-alpha-D-ribose 1-phosphate + hypoxanthine [RHEA:27750]
